pelargonidin conjugates biosynthesis

Organism: Carica papaya
Source: PapayaCyc enzyme list, placed on PMN pathways by enzyme name (computationally predicted pathway/genome database)

Identifier: PWY-5139
Pathway class: Anthocyanin Biosynthesis
Part of: superpathway of anthocyanin biosynthesis (from pelargonidin 3-O-glucoside)
Linked pathways: pelargonidin-3,5-di-O-β-D-glucoside -> salvianin biosynthesis
Expected taxonomic range: Magnoliopsida
Expected taxonomic range: Magnoliopsida
References: PMID 10066805, 10845463, 12481098, 11905966, 751641, 680134

Summary (from the reference record of this pathway):
General background: Anthocyanins are produced in two distinguished sets of reactions, the first one (early-stage) leading to the first stable anthocyanidin, i.e. anthocyanidin-3-O-glucosides (anthocyanin biosynthesis) and the second one (late-stage) comprising further modification of those compounds such as glycosylation, acylation and methylation (this pathway). These late-stage reactions are concerned with fine adjustment for a variety of floral color which is diverse and less understood than the steps involved in the early-stage reactions [PMID 10066805] [PMID 10845463]. The decoration of pelargonidin (this pathway) is typical for a variety of plants such as Perilla frutescens, Verbena hybrida, Silene dioica [PMID 10066805] and Dahlia variabilis [PMID 12481098]. Many of the above mentioned plants are characterized by anthocyanins that are intermediately 5-O-glucosylated. About the pathway: All the modifications of the anthocyanidin-3-O-glucosides contribute to the stability of the anthocyanins and/or the refinement of the colors which appear in flowers and fruits. The 5-O-glucosylation of anthocyanidin-3-O-glucosides, catalyzed by the anthocyanin 5-O-glucosyltransferase (5-GT) does not significantly change the color of anthocyanins but is important for further modification of anthocyanin molecules [PMID 11905966] [PMID 10066805]. It has been discussed that these modifications increase the stability and color variation towards purple hues by inter- and intramolecular stacking of the anthocyanins with polyphenols. A significant contribution to intensification of color and color shift towards blue is accomplished by aromatic acylation with hydroxycinnamic acids of the anthocyanin molecules due to a bathochromic shift. The enzyme catalyzing this step, anthocyanin 3-O-glucoside-6"-O-acyltransferase has been characterized in Perilla frutescens [PMID 10845463]. The exact metabolic succession of aromatic acylation (C-ring 3-position, A-ring 5-position) of the anthocyanin glucosides (mono-, diglucoside) is not known and may depend on the species involved (compare salvianin biosynthesis and gentiodelphin biosynthesis). The other type of acylation that commonly contributes to furnish anthocyanins and many other secondary metabolites, i.e. aliphatic acylation, such as malonylation is thought to enhance pigment solubility in water, protect the anthocyanins from enzymatic degradation and facilitates the uptake of anthocyanins into vacuoles. The malonylation of anthocyanins, for instance catalyzed by the anthocyanidin 3-O-glucoside-6"-O-malonyltransferase [PMID 12481098] generally occurs under strict regiocontrol during the late stage of their biosynthesis. Other modifications of the anthocyanins involve further glycosylations catalyzed by anthocyanidin 3-O-glucoside-6"-O-rhamnosyltransferase and anthocyanidin 3-O-rutinoside-5-O-glucosyltransferase [PMID 751641]. Rhamnosylation appears to be a frequent step altering the structure of compounds and the nucleoside has been shown to be produced in plants, e.g. in red campion [PMID 680134].

Reactions in order:
1. UDP-β-L-rhamnose + pelargonidin-3-O-β-D-glucoside => pelargonidin-3-O-rutinoside + UDP + H+ (EC 2.4.1.-; RXN-7830)
   no enzyme is linked to this step in the database
2. UDP-α-D-glucose + pelargonidin-3-O-rutinoside => pelargonidin-3-O-rutinoside-5-O-β-D-glucoside + UDP + H+ (EC 2.4.1.116; RXN-7832)
   no enzyme is linked to this step in the database
3. pelargonidin-3-O-β-D-glucoside + UDP-α-D-glucose => pelargonidin-3,5-di-O-β-D-glucoside + UDP (EC 2.4.1; RXN-7828)
   no enzyme is linked to this step in the database
4. pelargonidin-3-O-β-D-glucoside + malonyl-CoA => pelargonidin-3-O-(6-O-malonyl-β-D-glucoside) + coenzyme A (EC 2.3.1.171; RXN-7834)
   no enzyme is linked to this step in the database
5. pelargonidin-3-O-β-D-glucoside + (E)-caffeoyl-CoA => pelargonidin 3-O-β-D-caffeoylglucoside + pelargonidin 3-O-β-D-caffeoylglucoside + coenzyme A (EC 2.3.1; RXN-7997)
   no enzyme is linked to this step in the database
6. (E)-4-coumaroyl-CoA + pelargonidin-3-O-β-D-glucoside => pelargonidin 3-O-β-D-p-coumaroylglucoside + coenzyme A (EC 2.3.1.-; RXN-7998)
   enzyme: anthocyanidin 3-O-glucoside 6''-O-acyltransferase, encoded by EVM.TU.SUPERCONTIG_26.197, evm.TU.contig_32225, EVM.TU.SUPERCONTIG_79.54

Genes (3): EVM.TU.SUPERCONTIG_26.197, evm.TU.contig_32225, EVM.TU.SUPERCONTIG_79.54
